Organism: Cathartes aura. Proteins placed by automatic annotation (unreviewed entries).

Member: phosphoenolpyruvate carboxykinase (GTP) (EC 4.1.1.32). Genes: N323_04191 (A0A091L5C9)
  oxaloacetate + GTP = phosphoenolpyruvate + GDP + CO2 [RHEA:10388]
  L-seryl-[protein] + GTP = O-phospho-L-seryl-[protein] + GDP + H(+) [RHEA:64020]
Member: fructose-bisphosphatase (EC 3.1.3.11). Genes: N323_10474 (A0A091L304), N323_10473 (A0A091L6H6)
  beta-D-fructose 1,6-bisphosphate + H2O = beta-D-fructose 6-phosphate + phosphate [RHEA:11064]
Member: glucose-6-phosphatase (EC 3.1.3.9). Genes: N323_05871 (A0A091LD54)
  D-glucose 6-phosphate + H2O = D-glucose + phosphate [RHEA:16689]

Pathway: gluconeogenesis (carbohydrate biosynthesis) in Cathartes aura.
